L-serine biosynthesis in Aeoliella mucimassa

Class: Amino-acid biosynthesis. Proteins placed by automatic annotation (unreviewed entries).

Sub-pathway: L-serine from 3-phospho-D-glycerate
Step 1 of 3: phosphoglycerate dehydrogenase (EC 1.1.1.95); 2-oxoglutarate reductase (EC 1.1.1.399). Genes: serA (Pan181_25190, A0A518ANL4)
  (2R)-3-phosphoglycerate + NAD(+) = 3-phosphooxypyruvate + NADH + H(+) [RHEA:12641]
  (R)-2-hydroxyglutarate + NAD(+) = 2-oxoglutarate + NADH + H(+) [RHEA:49612]
Step 2 of 3: phosphoserine transaminase (EC 2.6.1.52). Genes: serC (Pan181_25180, A0A518ANK5)
  O-phospho-L-serine + 2-oxoglutarate = 3-phosphooxypyruvate + L-glutamate [RHEA:14329]
  4-(phosphooxy)-L-threonine + 2-oxoglutarate = (R)-3-hydroxy-2-oxo-4-phosphooxybutanoate + L-glutamate [RHEA:16573]
